Organism: Amaranthus hypochondriacus
Source: AhypochondriacusCyc enzyme list, placed on PMN pathways by enzyme name (computationally predicted pathway/genome database)

Reactions in order:
1. (+)-dihydrokaempferol + NADPH + dioxygen => (+)-taxifolin + NADP+ + H2O (EC 1.14.13.21)
   enzyme: flavonoid 3'-monooxygenase, encoded by AH004552, AH013379, AH013380, AH005175, AH017516, AH009514, AH009512, AH002898
2. (+)-taxifolin + dioxygen + NADPH + H+ => (+)-dihydromyricetin + NADP+ + H2O (EC 1.14.13)
   no enzyme is linked to this step in the database
3. (+)-dihydromyricetin + 2-oxoglutarate + dioxygen => myricetin + succinate + CO2 + H2O (EC 1.14.20.6)
   no enzyme is linked to this step in the database
4. S-adenosyl-L-methionine + myricetin => H+ + laricitrin + S-adenosyl-L-homocysteine (EC 2.1.1.267)
   no enzyme is linked to this step in the database
5. S-adenosyl-L-methionine + laricitrin => syringetin + S-adenosyl-L-homocysteine + H+ (EC 2.1.1.267)
   no enzyme is linked to this step in the database

Genes (8): AH004552, AH013379, AH013380, AH005175, AH017516, AH009514, AH009512, AH002898

Pathway name: syringetin biosynthesis

Identifier: PWY-5391
Pathway class: Flavonol Biosynthesis
Linked pathways: (+)-dihydrokaempferol -> flavonol biosynthesis
Evidence in the reference record: computational

Summary (from the reference record of this pathway):
General background: The 3',5'-methylated flavonol syringetin and its precursor myricetin has been found throughout the plant kingdom (e.g. [PMID 1367884] [PMID 10856635] [PMID 14690384] [PMID 15806302] but as for many other flavonoids the glycosylated derivatives occur more frequently than their aglycons. The occurrence of laricitrin, the 3'-monomethylated derivative of myricetin and direct precursor for syringetin has been verified during metabolic profiling in plants [PMID 17002441]. That demonstrates the existence of that compound (and its glucosides) on its own, indicating that laricitrin is not merely a transient intermediate of the pathway as assumed earlier. The pharmaceutical importance for human health has been demonstrated for many flavonols (for example pinobanksin biosynthesis, kaempferol glycoside biosynthesis (Arabidopsis), rutin biosynthesis). Similar reports exist with regard to myricetin and its methylated derivatives. The therapeutic potential of these compounds are considerable, as antioxidants as well as their use as anti-inflammatory, antiartherosclerotic and antithrombotic agents that have been revealed in related animal research (reviewed by [PMID 9251891]). Moreover, myricetin was found to reduce the danger of skin cancer, indicating its usefulness as an anticarcinogen [PMID 3128399]. About the pathway: The enzymatic step(s) representing the entry towards the biosynthetic route of syringetin are catalyzed by enzymes that form the intermediate dihydromyricetin. That is the first flavonol bearing three hydroxyl groups on the flavonoid B-ring. Dihydromyricetin is the branch point flavonol that is central to both the formation of syringetin and the biosynthesis of corresponding anthocyanins such as delphinidin (see anthocyanin biosynthesis (delphinidin 3-O-glucoside)) and derivatives thereof (e.g. petunidin, hirsutin, ternatin). The enzymes catalyzing the formation of dihydromyrecetin are cytochrome P450 dependent monooxygenases that either introduce two hydroxyl groups to dihydrokaempferol (flavonoid 3',5'-hydroxylases)(e.g. [PMID 10476065]) or form that compound using the successive interconnection of flavonoid 3'-hydroxylase (e.g. [PMID 10504566]) and flavonoid 3',5'-hydroxylase (e.g. [PMID 10567704]) via dihydroquercetin. The 2-oxoglutarate dependent flavonol synthase catalyzing the formation of flavonols from dihydroflavonols (EC 1.14.11.23) have been found in several plants [PMID 16556978] [PMID 12620339] [PMID 12782296] however the specific conversion of dihyromyricetin to myricetin remains to be corroborated. The final step in the pathway, the 3'- and 5'-O-methylation forming laricitrin and syringetin, respectively is carried out by a unique O-methyltransferase (CrOMT2) that catalyzes two consecutive methylation steps on the same substrate. It was demonstrated that dihydromyricetin was also a suitable substrate for this enzyme. The methylation pattern corresponds to the glycosides and anthocyanins found in Catharanthus roseus which supports the involvement of CrOMT2 in their biosynthesis [PMID 12482447].
